Organism: Acinetobacter tandoii DSM 14970 = CIP 107469. Proteins placed by automatic annotation (unreviewed entries).

Sub-pathway: CMP-3-deoxy-D-manno-octulosonate from 3-deoxy-D-manno-octulosonate and CTP
Step 1 of 1: 3-deoxy-manno-octulosonate cytidylyltransferase (EC 2.7.7.38). Genes: kdsB (I593_02647, R9AUB5)
  3-deoxy-alpha-D-manno-oct-2-ulosonate + CTP = CMP-3-deoxy-beta-D-manno-octulosonate + diphosphate [RHEA:23448]

Pathway: CMP-3-deoxy-D-manno-octulosonate biosynthesis (nucleotide-sugar biosynthesis) in Acinetobacter tandoii DSM 14970 = CIP 107469.
